Organism: Eragrostis tef

Inferred computationally, by protein orthology, from the curated rice pathway; names of forms and residue numbers follow that pathway's proteins.

Steps (the source gives no order; links and order are inferred where one step's product is used by another):

Step 1: (1->4)-beta-D-xylan [Golgi lumen]->(1->4)-beta-D-xylan (n+1) [Golgi lumen]
Reaction: (1->4)-beta-D-xylan + UDP-Xyl => (1->4)-beta-D-xylan (n+1) + UDP
Compartment: Golgi lumen
Catalyst: glycotransferase family GT43, 1,4-beta-D-xylan synthase activity (EC 2.4.2.24)
Where:
  UDP-Xyl = UDP-alpha-D-xylose(2-)
  (1->4)-beta-D-xylan (n+1) = (1->4)-beta-D-xylan
  glycotransferase family GT43 = any of Homologues of Glycosyltranferase family GT43 OsGT43H (LOC_Os04 g01280), Homologues of Glycosyltransferase family OSGT43E (LOC_Os05g48600), Homologues of glycosyltransferase family GT43 OsGT43A (LOC_Os05 g03174)
  Homologues of Glycosyltranferase family GT43 OsGT43H (LOC_Os04 g01280) = any of Et_7A_051894, Et_7B_054478
  Homologues of Glycosyltransferase family OSGT43E (LOC_Os05g48600) = any of Et_9B_064935, Et_9A_062385
  Homologues of glycosyltransferase family GT43 OsGT43A (LOC_Os05 g03174) = any of Et_9A_061740, Et_9B_064414
Leads to: step 2, step 3

Step 2: (1->4)-beta-D-xylan (n+1) [Golgi lumen]->glucuronoxylan [Golgi lumen]
Reaction: (1->4)-beta-D-xylan (n+1) + UDP-GlcA => glucuronoxylan + UDP
Compartment: Golgi lumen
Catalyst: Homologues of GUX2 like (LOC_Os03g08600), glucuronoxylan glucuronosyltransferase activity
Where:
  UDP-GlcA = UDP-alpha-D-glucuronate(3-)
  Homologues of GUX2 like (LOC_Os03g08600) = any of Et_4B_038648, Et_4A_034523

Step 3: (1->4)-beta-D-xylan (n+1) [Golgi lumen]->arabinoxylan [Golgi lumen]
Reaction: (1->4)-beta-D-xylan (n+1) + UDP-L-arabinose => arabinoxylan + UDP
Compartment: Golgi lumen
Catalyst: Homologues of Glycosyltransferase XAX1 (LOC_Os02g22380), arabinosyltransferase activity
Where:
  Homologues of Glycosyltransferase XAX1 (LOC_Os02g22380) = any of Et_1A_005856, Et_1B_013710

Participating genes (10): Et_1A_005856, Et_1B_013710, Et_4A_034523, Et_4B_038648, Et_7A_051894, Et_7B_054478, Et_9A_061740, Et_9A_062385, Et_9B_064414, Et_9B_064935

Name of the pathway: Xylan biosynthesis
Plant Reactome R-ETE-5654909; GO: xylan biosynthetic process (GO:0045492)

Part of: Carbohydrate metabolism